# Chloroalkane and chloroalkene degradation - Microvirga thermotolerans
KEGG pathway mico00625
Organism: Microvirga thermotolerans (Prokaryotes > Bacteria > Alphaproteobacteria > Microvirga)
Genes are placed on KEGG's reference pathway by orthology. The organism may not use every step.
Class: Metabolism > Xenobiotics biodegradation and metabolism

Reactions:
* 1,2-Dichloroethane => 2-Chloroethanol. 1,2-Dichloroethane + H2O <=> 2-Chloroethanol + Hydrochloric acid (R05284, EC 3.8.1.5). Catalysed by haloalkane dehalogenase: GDR74_01360.
* Chloroacetaldehyde => Chloroacetic acid. Chloroacetaldehyde + NAD+ + H2O <=> Chloroacetic acid + NADH + H+ (R05286, EC 1.2.1.3). Catalysed by aldehyde dehydrogenase (NAD+): GDR74_08010.
* Chloroacetic acid => Glycolate. Chloroacetic acid + H2O <=> Glycolate + Hydrochloric acid (R05287, EC 3.8.1.2, 3.8.1.3). Catalysed by 2-haloacid dehalogenase: GDR74_15755, GDR74_06870; haloacetate dehalogenase: GDR74_05560.
* trans-1,3-Dichloropropene => trans-3-Chloro-2-propene-1-ol. trans-1,3-Dichloropropene + H2O <=> trans-3-Chloro-2-propene-1-ol + Hydrochloric acid (R05367, EC 3.8.1.5). Catalysed by haloalkane dehalogenase: GDR74_01360.
* trans-3-Chloro-2-propene-1-ol => trans-3-Chloroallyl aldehyde. trans-3-Chloro-2-propene-1-ol + NAD+ <=> trans-3-Chloroallyl aldehyde + NADH + H+ (R05233, EC 1.1.1.1). Catalysed by S-(hydroxymethyl)glutathione dehydrogenase / alcohol dehydrogenase: GDR74_17735; alcohol dehydrogenase, propanol-preferring: GDR74_00645.
* trans-3-Chloroallyl aldehyde => trans-3-Chloroacrylic acid. trans-3-Chloroallyl aldehyde + H2O <=> trans-3-Chloroacrylic acid + 2 H+ (R05237, EC 1.2.1.3). Catalysed by aldehyde dehydrogenase (NAD+): GDR74_08010.
* cis-1,3-Dichloropropene => cis-3-Chloro-2-propene-1-ol. cis-1,3-Dichloropropene + H2O <=> cis-3-Chloro-2-propene-1-ol + Hydrochloric acid (R05368, EC 3.8.1.5). Catalysed by haloalkane dehalogenase: GDR74_01360.
* cis-3-Chloro-2-propene-1-ol => cis-3-Chloroallyl aldehyde. cis-3-Chloro-2-propene-1-ol + NAD+ <=> cis-3-Chloroallyl aldehyde + NADH + H+ (R05234, EC 1.1.1.1). Catalysed by S-(hydroxymethyl)glutathione dehydrogenase / alcohol dehydrogenase: GDR74_17735; alcohol dehydrogenase, propanol-preferring: GDR74_00645.
* cis-3-Chloroallyl aldehyde => cis-3-Chloroacrylic acid. cis-3-Chloroallyl aldehyde + H2O <=> cis-3-Chloroacrylic acid + 2 H+ (R05238, EC 1.2.1.3). Catalysed by aldehyde dehydrogenase (NAD+): GDR74_08010.
